Pathway: Arginine biosynthesis - Saliniradius amylolyticus
KEGG pathway salh00220
Organism: Saliniradius amylolyticus (Prokaryotes > Bacteria > other Gammaproteobacteria > Saliniradius)
Genes are placed on KEGG's reference pathway by orthology. The organism may not use every step.
Class: Metabolism > Amino acid metabolism

## Ornithine biosynthesis, glutamate => ornithine (module M00028, complete in this genome)
1) L-Glutamate => N-Acetyl-L-glutamate. Acetyl-CoA + L-Glutamate <=> CoA + N-Acetyl-L-glutamate (R00259, EC 2.3.1.1). Catalysed by argininosuccinate lyase / amino-acid N-acetyltransferase: argH (HMF8227_02756).
2) N-Acetyl-L-glutamate => N-Acetyl-L-glutamate 5-phosphate. ATP + N-Acetyl-L-glutamate <=> ADP + N-Acetyl-L-glutamate 5-phosphate (R02649, EC 2.7.2.8). Catalysed by acetylglutamate kinase: argB (HMF8227_02759).
3) N-Acetyl-L-glutamate 5-phosphate => N-Acetyl-L-glutamate 5-semialdehyde. N-Acetyl-L-glutamate 5-semialdehyde + Orthophosphate + NADP+ <=> N-Acetyl-L-glutamate 5-phosphate + NADPH + H+ (R03443, EC 1.2.1.38). Catalysed by N-acetyl-gamma-glutamyl-phosphate reductase: argC (HMF8227_02760).
4) N-Acetyl-L-glutamate 5-semialdehyde => N-Acetylornithine. N-Acetylornithine + 2-Oxoglutarate <=> N-Acetyl-L-glutamate 5-semialdehyde + L-Glutamate (R02283, EC 2.6.1.11). Catalysed by acetylornithine/N-succinyldiaminopimelate aminotransferase: argD (HMF8227_02721).
5) N-Acetylornithine => L-Ornithine. N-Acetylornithine + H2O <=> Acetate + L-Ornithine (R00669, EC 3.5.1.16). Catalysed by acetylornithine deacetylase: argE (HMF8227_02761).

## Arginine biosynthesis, ornithine => arginine (module M00844, complete in this genome)
1) Carbamoyl phosphate + L-Ornithine => L-Citrulline. Carbamoyl phosphate + L-Ornithine <=> Orthophosphate + L-Citrulline (R01398, EC 2.1.3.3). Catalysed by ornithine carbamoyltransferase: argF (HMF8227_02758).
2) L-Citrulline + L-Aspartate => N-(L-Arginino)succinate. ATP + L-Citrulline + L-Aspartate <=> AMP + Diphosphate + N-(L-Arginino)succinate (R01954, EC 6.3.4.5). Catalysed by argininosuccinate synthase: argG (HMF8227_02757).
3) N-(L-Arginino)succinate => L-Arginine + Fumarate. N-(L-Arginino)succinate <=> Fumarate + L-Arginine (R01086, EC 4.3.2.1). Catalysed by argininosuccinate lyase / amino-acid N-acetyltransferase: argH.

## Ornithine-ammonia cycle (module M00978, partly present)
1) Ammonia => L-Glutamine. ATP + L-Glutamate + Ammonia <=> ADP + Orthophosphate + L-Glutamine (R00253, EC 6.3.1.2). Catalysed by glutamine synthetase: glnA (HMF8227_00143).
2) L-Glutamine => Carbamoyl phosphate. 2 ATP + L-Glutamine + HCO3- + H2O <=> 2 ADP + Orthophosphate + L-Glutamate + Carbamoyl phosphate (R00575, EC 6.3.5.5). Catalysed by carbamoyl-phosphate synthase large subunit: carB (HMF8227_01802); carbamoyl-phosphate synthase small subunit: carA (HMF8227_01803).
3) Carbamoyl phosphate => L-Citrulline. Reaction R01398 (argF), as in step 1 of module M00844.
4) L-Citrulline => N-(L-Arginino)succinate. Reaction R01954 (argG), as in step 2 of module M00844.
5) N-(L-Arginino)succinate => L-Arginine. Reaction R01086 (argH), as in step 3 of module M00844.
6) L-Arginine => CO2 + Ammonia. Reaction R13308. No gene is listed for this step.

## Further reactions
  N-Acetyl-L-citrulline => L-Citrulline. N-Acetyl-L-citrulline + H2O <=> Acetate + L-Citrulline (R09107, EC 3.5.1.16). Catalysed by acetylornithine deacetylase: argE.
  L-Glutamate <=> Ammonia. L-Glutamate + NAD+ + H2O <=> 2-Oxoglutarate + Ammonia + NADH + H+ (R00243, EC 1.4.1.2). Catalysed by glutamate dehydrogenase: gdh2 (HMF8227_01422).
  L-Glutamate <=> Ammonia. L-Glutamate + NADP+ + H2O <=> 2-Oxoglutarate + Ammonia + NADPH + H+ (R00248, EC 1.4.1.4). Catalysed by glutamate dehydrogenase (NADP+): gdhA (HMF8227_00695).
  L-Glutamine => Ammonia. L-Glutamine + H2O <=> L-Glutamate + Ammonia (R00256, EC 3.5.1.2, 6.3.5.5). Catalysed by glutaminase: glsA (HMF8227_02380); carbamoyl-phosphate synthase large subunit: carB; carbamoyl-phosphate synthase small subunit: carA.
  2-Oxoglutarate => L-Glutamate. L-Alanine + 2-Oxoglutarate <=> Pyruvate + L-Glutamate (R00258, EC 2.6.1.2). Catalysed by alanine-synthesizing transaminase: alaA (HMF8227_01577).
  2-Oxoglutarate => L-Glutamate. L-Aspartate + 2-Oxoglutarate <=> Oxaloacetate + L-Glutamate (R00355, EC 2.6.1.1). Catalysed by aspartate aminotransferase: aspC (HMF8227_01119).

## Modules complete in this genome
  Ornithine biosynthesis, glutamate => ornithine (M00028)
  Arginine biosynthesis, ornithine => arginine (M00844)
